MapMan bin: Amino acid metabolism > biosynthesis > glutamate family > arginine and ornithine transport
Species: Arabidopsis thaliana
Database: MapMan bin assignment (Mercator4 X4, Ensembl Plants 39)
Identifier: 4.1.1.3
Parent bin: Amino acid metabolism > biosynthesis > glutamate family

Genes assigned to this bin (1):
- MBAC1 (Mitochondrial substrate carrier family protein)
